Nucleotide excision repair - Hyphomicrobium sp. MC1
KEGG pathway hmc03420
Organism: Hyphomicrobium sp. MC1 (Prokaryotes > Bacteria > Alphaproteobacteria > Hyphomicrobium)
Genes are placed on KEGG's reference pathway by orthology. The organism may not use every step.
Class: Genetic Information Processing > Replication and repair

Genes:
mfd (HYPMC_1936): transcription repair coupling protein, ATP-dependent helicase [K03723; EC 5.6.2.4]
uvrA (HYPMC_1339): excinuclease ABC, subunit A [K03701]
uvrB (HYPMC_0965): excinuclease ABC, subunit B [K03702]
uvrC (HYPMC_2989): excinuclease ABC, subunit C [K03703]
uvrD (HYPMC_0352): DNA-dependent ATPase I and helicase II [K03657; EC 5.6.2.4]
polA (HYPMC_3913): DNA polymerase I [K02335; EC 2.7.7.7]
ligA (HYPMC_0346): DNA ligase [K01972; EC 6.5.1.2]
